Protein sumoylation in Aquilegia coerulea

Class: Protein modification. Proteins placed by automatic annotation (unreviewed entries).

Other members. Genes: AQUCO_03600039v1 (A0A2G5CUY6), AQUCO_02700085v1 (A0A2G5D524), AQUCO_00700299v1 (A0A2G5EJD3)
